Organism: Durio zibethinus
Source: MapMan bin assignment (PLAZA 5.0)

Genes assigned to this bin (2):
- Duzib052G1101
- Duzib248G0232

MapMan bin: Protein homeostasis > autophagy > phagophore expansion > membrane shuttling > ATG9-2-18 membrane-recruiting complex > component ATG2
Identifier: 19.3.3.5.1.2
Parent bin: Protein homeostasis > autophagy > phagophore expansion > membrane shuttling > ATG9-2-18 membrane-recruiting complex
